L-proline degradation into L-glutamate in Mucilaginibacter mali

Class: Amino-acid degradation. Proteins placed by automatic annotation (unreviewed entries).

Sub-pathway: L-glutamate from L-proline
Step 2 of 2: L-glutamate gamma-semialdehyde dehydrogenase (EC 1.2.1.88). Genes: pruA (HQ865_04525, A0A7D4PZN4)
  L-glutamate 5-semialdehyde + NAD(+) + H2O = L-glutamate + NADH + 2 H(+) [RHEA:30235]
